Organism: Homo sapiens

Components:
1. PLRG1 (Pleiotropic regulator 1, UniProt O43660)
2. C1orf52 (UPF0690 protein C1orf52, UniProt Q8N6N3)
3. LINS1 (Protein Lines homolog 1, UniProt Q8NG48)
4. YJU2 (Splicing factor YJU2, UniProt Q9BW85)

hu.MAP: huMAP3_11153.1
Evidence: machine learning method evidence used in automatic assertion (ECO:0008004)

Complex: Predicted complex C1orf52-LINS1-PLRG1-YJU2
Complex Portal accession: CPX-22062